MapMan bin: External stimuli response > light > multiple photoreceptor signalling
Species: Solanum tuberosum
Database: MapMan bin assignment (Mercator4 v7, UniTato)
Identifier: 26.1.4
Parent bin: External stimuli response > light
Child terms with annotated genes: 26 > 1 > 4 > 3 (1); External stimuli response > light > multiple photoreceptor signalling > substrate adaptor module of CUL4-DDB1 ubiquitin ligase complex (6); External stimuli response > light > multiple photoreceptor signalling > regulatory protein *(SHW) (2); External stimuli response > light > multiple photoreceptor signalling > phototropin/phytochrome signalling kinase *(PKS) (4)

26 > 1 > 4 > 3 (1):
- Soltu.DM.07G014060

External stimuli response > light > multiple photoreceptor signalling > substrate adaptor module of CUL4-DDB1 ubiquitin ligase complex (6):
Soltu.DM.10G005670, Soltu.DM.12G023350, Soltu.DM.11G001010, Soltu.DM.02G018920, Soltu.DM.01G025710, Soltu.DM.08G028730

External stimuli response > light > multiple photoreceptor signalling > regulatory protein *(SHW) (2):
- Soltu.DM.01G046200
- Soltu.DM.04G000150

External stimuli response > light > multiple photoreceptor signalling > phototropin/phytochrome signalling kinase *(PKS) (4):
Soltu.DM.05G005590, Soltu.DM.06G026000, Soltu.DM.10G026000, Soltu.DM.03G030260
